Vesicle trafficking > post-Golgi trafficking > vesicle tethering > RAB-GTPase membrane association > RAB-GTPase geranylgeranyltransferase (RGT) complex > accessory subunit
Oryza sativa ssp. indica, MapMan bin assignment (PLAZA 5.0)

Identifier: 22.3.4.4.1.3
Parent bin: Vesicle trafficking > post-Golgi trafficking > vesicle tethering > RAB-GTPase membrane association > RAB-GTPase geranylgeranyltransferase (RGT) complex

Genes assigned to this bin (2):
- OsR498G0100629400.01
- OsR498G1019264900.01
